Glycolysis / Gluconeogenesis in Solanum lycopersicum
Subsystem of Solanum_lycopersicum_SEED_model (samseaver/Plant_Metabolomics_Chapter), a genome-scale metabolic model of Solanum lycopersicum. It holds 46 reactions and 98 genes.
The model file names no subsystems; reactions are grouped by the subsystem or pathway that their identifiers have in BiGG, VMH, KEGG or MetaCyc, so a group may be only a fragment of its pathway.

1. pyruvate thiamin diphosphate acetaldehydetransferase decarboxylating d0 (rxn00011_d0), EC 1.2.4.1, 2.2.1.6, 4.1.1.1
   Pyruvate + TPP + H+ -> CO2 + 2-Hydroxyethyl-ThPP  (stroma_0)
   Genes: Solyc11g008780.1.1 or (Solyc05g024160.2.1 or Solyc04g008590.2.1 or Solyc08g016750.2.1 or Solyc06g072580.2.1 or Solyc03g097680.2.1) or (Solyc02g077240.2.1 or Solyc10g076510.1.1 or Solyc09g005110.2.1 or Solyc06g082130.2.1) or (Solyc06g059880.2.1 or Solyc03g044330.1.1) or (Solyc05g006520.2.1 or Solyc12g009400.1.1 or Solyc04g005080.2.1 or Solyc12g009410.1.1)

2. pyruvate thiamin diphosphate acetaldehydetransferase decarboxylating m0 (rxn00011_m0), EC 1.2.4.1, 2.2.1.6, 4.1.1.1
   Pyruvate + TPP + H+ -> CO2 + 2-Hydroxyethyl-ThPP  (mitochondria_0)
   Genes: Solyc11g008780.1.1 or (Solyc05g024160.2.1 or Solyc04g008590.2.1 or Solyc08g016750.2.1 or Solyc06g072580.2.1 or Solyc03g097680.2.1) or (Solyc02g077240.2.1 or Solyc10g076510.1.1 or Solyc09g005110.2.1 or Solyc06g082130.2.1) or (Solyc06g059880.2.1 or Solyc03g044330.1.1) or (Solyc05g006520.2.1 or Solyc12g009400.1.1 or Solyc04g005080.2.1 or Solyc12g009410.1.1)

3. ATP pyruvate 2 O phosphotransferase d0 (rxn00148_d0), EC 2.7.1.40
   ATP + Pyruvate <-> ADP + Phosphoenolpyruvate + H+  (stroma_0)
   Genes: Solyc11g007690.1.1 or Solyc10g083720.1.1 or Solyc03g007810.2.1 or Solyc09g082970.2.1 or Solyc09g008840.2.1 or Solyc01g049650.2.1 or Solyc08g077180.2.1 or Solyc04g008740.2.1

4. 2 phospho D glycerate hydro lyase phosphoenolpyruvate forming d0 (rxn00459_d0), EC 4.2.1.11
   2-Phospho-D-glycerate <-> H2O + Phosphoenolpyruvate  (stroma_0)
   Genes: Solyc09g009020.2.1 or Solyc06g076650.2.1 or Solyc10g085550.1.1 or Solyc03g114500.2.1

5. ATP oxaloacetate carboxy lyase transphosphorylatingphosphoenolpyruvate forming (rxn00247_c0), EC 4.1.1.49
   ATP + Oxaloacetate -> ADP + CO2 + Phosphoenolpyruvate  (cytosol_0)
   Genes: Solyc12g088160.1.1 or Solyc04g076880.2.1

6. ATP pyruvate 2 O phosphotransferase (rxn00148_c0), EC 2.7.1.40
   ATP + Pyruvate <-> ADP + Phosphoenolpyruvate + H+  (cytosol_0)
   Genes: Solyc11g007690.1.1 or Solyc10g083720.1.1 or Solyc03g007810.2.1 or Solyc09g082970.2.1 or Solyc09g008840.2.1 or Solyc01g049650.2.1 or Solyc08g077180.2.1 or Solyc04g008740.2.1

7. 2 phospho D glycerate hydro lyase phosphoenolpyruvate forming (rxn00459_c0), EC 4.2.1.11
   2-Phospho-D-glycerate <-> H2O + Phosphoenolpyruvate  (cytosol_0)
   Genes: Solyc09g009020.2.1 or Solyc06g076650.2.1 or Solyc10g085550.1.1 or Solyc03g114500.2.1

8. ATP oxaloacetate carboxy lyase transphosphorylatingphosphoenolpyruvate forming n0 (rxn00247_n0), EC 4.1.1.49
   ATP + Oxaloacetate -> ADP + CO2 + Phosphoenolpyruvate  (nucleus_0)
   Genes: Solyc12g088160.1.1 or Solyc04g076880.2.1

9. 2 phospho D glycerate hydro lyase phosphoenolpyruvate forming n0 (rxn00459_n0), EC 4.2.1.11
   2-Phospho-D-glycerate <-> H2O + Phosphoenolpyruvate  (nucleus_0)
   Genes: Solyc09g009020.2.1 or Solyc06g076650.2.1 or Solyc10g085550.1.1 or Solyc03g114500.2.1

10. (S)-Lactate:NAD+ oxidoreductase (rxn00499_c0), EC 1.1.1.27
   NAD + L-Lactate <-> NADH + Pyruvate + H+  (cytosol_0)
   Genes: Solyc08g078850.2.1 or Solyc08g007420.2.1

11. pyruvate thiamin diphosphate acetaldehydetransferase decarboxylating (rxn00011_c0), EC 1.2.4.1, 2.2.1.6, 4.1.1.1
   Pyruvate + TPP + H+ -> CO2 + 2-Hydroxyethyl-ThPP  (cytosol_0)
   Genes: Solyc11g008780.1.1 or (Solyc05g024160.2.1 or Solyc04g008590.2.1 or Solyc08g016750.2.1 or Solyc06g072580.2.1 or Solyc03g097680.2.1) or (Solyc02g077240.2.1 or Solyc10g076510.1.1 or Solyc09g005110.2.1 or Solyc06g082130.2.1) or (Solyc06g059880.2.1 or Solyc03g044330.1.1) or (Solyc05g006520.2.1 or Solyc12g009400.1.1 or Solyc04g005080.2.1 or Solyc12g009410.1.1)

12. Acetaldehyde:NAD+ oxidoreductase (rxn00506_d0), EC 1.2.1.3, 1.2.1.5
   H2O + NAD + Acetaldehyde -> NADH + Acetate + 2 H+  (stroma_0)
   Genes: Solyc02g086970.2.1 or Solyc02g084640.2.1 or Solyc06g060250.2.1 or Solyc03g122310.2.1 or Solyc05g005700.2.1 or Solyc03g114150.2.1 or Solyc08g068190.2.1

13. Acetate:CoA ligase (AMP-forming) (rxn00175_d0), EC 6.2.1.1
   ATP + CoA + Acetate -> PPi + AMP + Acetyl-CoA + H+  (stroma_0)
   Genes: Solyc07g017860.2.1 or Solyc02g094640.2.1

14. Acetaldehyde:NAD+ oxidoreductase (rxn00506_m0), EC 1.2.1.3, 1.2.1.5
   H2O + NAD + Acetaldehyde -> NADH + Acetate + 2 H+  (mitochondria_0)
   Genes: Solyc02g086970.2.1 or Solyc02g084640.2.1 or Solyc06g060250.2.1 or Solyc03g122310.2.1 or Solyc05g005700.2.1 or Solyc03g114150.2.1 or Solyc08g068190.2.1

15. Ethanol:NAD+ oxidoreductase (rxn00543_c0), EC 1.1.1.1, 1.1.1.71
   NAD + Ethanol <-> NADH + H+ + Acetaldehyde  (cytosol_0)
   Genes: Solyc11g010980.1.1 or Solyc06g059740.2.1 or Solyc01g107590.2.1 or Solyc03g078440.2.1 or Solyc11g010960.1.1 or Solyc11g011330.1.1 or Solyc11g011340.1.1 or Solyc11g010990.1.1 or Solyc04g064710.2.1

16. Acetaldehyde:NAD+ oxidoreductase (rxn00506_c0), EC 1.2.1.3, 1.2.1.5
   H2O + NAD + Acetaldehyde -> NADH + Acetate + 2 H+  (cytosol_0)
   Genes: Solyc02g086970.2.1 or Solyc02g084640.2.1 or Solyc06g060250.2.1 or Solyc03g122310.2.1 or Solyc05g005700.2.1 or Solyc03g114150.2.1 or Solyc08g068190.2.1

17. D glyceraldehyde 3 phosphate aldose ketose isomerase m0 (rxn00747_m0), EC 5.3.1.1
   Glyceraldehyde3-phosphate <-> Glycerone-phosphate  (mitochondria_0)
   Genes: Solyc06g005490.2.1 or Solyc04g011510.2.1 or Solyc10g054870.1.1 or Solyc01g111120.2.1

18. D-Glyceraldehyde-3-phosphate:NAD+ oxidoreductase(phosphorylating) (rxn00781_m0), EC 1.2.1.12, 1.2.1.59
   NAD + Phosphate + Glyceraldehyde3-phosphate <-> NADH + H+ + 1,3-Bisphospho-D-glycerate  (mitochondria_0)
   Genes: Solyc04g009030.2.1 or Solyc03g111010.2.1 or Solyc04g082630.2.1 or Solyc02g020940.2.1 or Solyc10g005510.2.1 or Solyc12g094640.1.1 or Solyc06g071920.2.1 or Solyc05g014470.2.1 or Solyc05g005820.2.1

19. D-Glyceraldehyde-3-phosphate:NAD+ oxidoreductase(phosphorylating) (rxn00781_n0), EC 1.2.1.12, 1.2.1.59
   NAD + Phosphate + Glyceraldehyde3-phosphate <-> NADH + H+ + 1,3-Bisphospho-D-glycerate  (nucleus_0)
   Genes: Solyc04g009030.2.1 or Solyc03g111010.2.1 or Solyc04g082630.2.1 or Solyc02g020940.2.1 or Solyc10g005510.2.1 or Solyc12g094640.1.1 or Solyc06g071920.2.1 or Solyc05g014470.2.1 or Solyc05g005820.2.1

20. 2-Phospho-D-glycerate 2,3-phosphomutase (rxn01106_c0), EC 5.4.2.1, 5.4.2.11, 5.4.2.12
   2-Phospho-D-glycerate <-> 3-Phosphoglycerate  (cytosol_0)
   Genes: (Solyc06g005370.2.1 or Solyc07g044840.2.1) or (Solyc06g005370.2.1 or Solyc07g044840.2.1)

21. ATP:3-phospho-D-glycerate 1-phosphotransferase (rxn01100_c0), EC 2.7.2.3
   ATP + 3-Phosphoglycerate <-> ADP + 1,3-Bisphospho-D-glycerate  (cytosol_0)
   Genes: Solyc07g066610.2.1 or Solyc07g066600.2.1

22. D-Glyceraldehyde-3-phosphate:NAD+ oxidoreductase(phosphorylating) (rxn00781_c0), EC 1.2.1.12, 1.2.1.59
   NAD + Phosphate + Glyceraldehyde3-phosphate <-> NADH + H+ + 1,3-Bisphospho-D-glycerate  (cytosol_0)
   Genes: Solyc04g009030.2.1 or Solyc03g111010.2.1 or Solyc04g082630.2.1 or Solyc02g020940.2.1 or Solyc10g005510.2.1 or Solyc12g094640.1.1 or Solyc06g071920.2.1 or Solyc05g014470.2.1 or Solyc05g005820.2.1

23. 2-Phospho-D-glycerate 2,3-phosphomutase (rxn01106_d0), EC 5.4.2.1, 5.4.2.11, 5.4.2.12
   2-Phospho-D-glycerate <-> 3-Phosphoglycerate  (stroma_0)
   Genes: (Solyc06g005370.2.1 or Solyc07g044840.2.1) or (Solyc06g005370.2.1 or Solyc07g044840.2.1)

24. ATP:3-phospho-D-glycerate 1-phosphotransferase (rxn01100_d0), EC 2.7.2.3
   ATP + 3-Phosphoglycerate <-> ADP + 1,3-Bisphospho-D-glycerate  (stroma_0)
   Genes: Solyc07g066610.2.1 or Solyc07g066600.2.1

25. D-Glyceraldehyde-3-phosphate:NAD+ oxidoreductase(phosphorylating) (rxn00781_d0), EC 1.2.1.12, 1.2.1.59
   NAD + Phosphate + Glyceraldehyde3-phosphate <-> NADH + H+ + 1,3-Bisphospho-D-glycerate  (stroma_0)
   Genes: Solyc04g009030.2.1 or Solyc03g111010.2.1 or Solyc04g082630.2.1 or Solyc02g020940.2.1 or Solyc10g005510.2.1 or Solyc12g094640.1.1 or Solyc06g071920.2.1 or Solyc05g014470.2.1 or Solyc05g005820.2.1

26. D-Glyceraldehyde-3-phosphate:NADP+ oxidoreductase(phosphorylating) (rxn00782_d0), EC 1.2.1.13, 1.2.1.59
   NADP + Phosphate + Glyceraldehyde3-phosphate <-> NADPH + H+ + 1,3-Bisphospho-D-glycerate  (stroma_0)
   Genes: Solyc04g009030.2.1 or Solyc04g082630.2.1 or Solyc02g020940.2.1 or Solyc12g094640.1.1

27. ATP beta D glucose 6 phosphotransferase m0 (rxn01169_m0), EC 2.7.1.1, 2.7.1.2
   ATP + beta-D-Glucose -> ADP + H+ + beta-D-Glucose 6-phosphate  (mitochondria_0)
   Genes: Solyc12g008510.1.1 or Solyc06g066440.2.1 or Solyc11g065220.1.1 or Solyc03g121070.2.1

28. beta-D-Glucose 6-phosphate ketol-isomerase (rxn02380_d0), EC 5.3.1.9
   beta-D-Glucose 6-phosphate <-> D-fructose-6-phosphate  (stroma_0)
   Genes: Solyc12g014380.1.1 or Solyc04g076090.2.1

29. ATP:alpha-D-glucose 6-phosphotransferase (rxn15249_m0), EC 2.7.1.1, 2.7.1.2
   ATP + ALPHA-D-GLUCOSE -> ADP + H+ + 6-O-phosphonato-alpha-D-glucopyranose  (mitochondria_0)
   Genes: Solyc12g008510.1.1 or Solyc06g066440.2.1 or Solyc11g065220.1.1 or Solyc03g121070.2.1

30. phosphoglucose mutase (rxn20583_c0), EC 5.4.2.2
   Glucose-1-phosphate <-> 6-O-phosphonato-alpha-D-glucopyranose  (cytosol_0)
   Genes: Solyc04g045340.2.1 or Solyc03g006870.2.1

31. alpha-D-Glucose 6-phosphate phosphohydrolase (rxn15250_c0), EC 3.1.3.9
   H2O + 6-O-phosphonato-alpha-D-glucopyranose <-> Phosphate + ALPHA-D-GLUCOSE  (cytosol_0)
   Genes: Solyc08g066180.2.1 or Solyc08g077350.2.1

32. alpha D Glucose 6 phosphate ketol isomerase (rxn15364_c0), EC 5.3.1.9
   6-O-phosphonato-alpha-D-glucopyranose <-> 6-O-phosphonato-beta-D-fructofuranose  (cytosol_0)
   Genes: Solyc12g014380.1.1 or Solyc04g076090.2.1

33. ATP D fructose 6 phosphate 1 phosphotransferase (rxn15493_c0), EC 2.7.1.11
   ATP + 6-O-phosphonato-beta-D-fructofuranose -> ADP + H+ + 1,6-di-O-phosphonato-beta-D-fructofuranose  (cytosol_0)
   Genes: Solyc07g045160.2.1 or Solyc04g072580.1.1 or Solyc04g014270.2.1 or Solyc08g066100.2.1 or Solyc04g015200.2.1 or Solyc03g093520.2.1 or Solyc11g010450.1.1 or Solyc12g095880.1.1

34. beta D fructose 1 6 bisphosphate D glyceraldehyde 3 phosphate lyase glycerone phosphate forming (rxn15116_c0), EC 4.1.2.13
   1,6-di-O-phosphonato-beta-D-fructofuranose <-> Glycerone-phosphate + Glyceraldehyde3-phosphate  (cytosol_0)
   Genes: Solyc10g083570.1.1 or Solyc05g008600.2.1 or Solyc02g084440.2.1 or Solyc07g065900.2.1 or Solyc01g110360.2.1 or Solyc09g009260.2.1 or Solyc02g062340.2.1

35. D glyceraldehyde 3 phosphate aldose ketose isomerase (rxn00747_c0), EC 5.3.1.1
   Glyceraldehyde3-phosphate <-> Glycerone-phosphate  (cytosol_0)
   Genes: Solyc06g005490.2.1 or Solyc04g011510.2.1 or Solyc10g054870.1.1 or Solyc01g111120.2.1

36. D-glyceraldehyde 3-phosphate:NADP+ oxidoreductase (rxn00779_c0), EC 1.2.1.9
   H2O + NADP + Glyceraldehyde3-phosphate -> NADPH + 2 H+ + 3-Phosphoglycerate  (cytosol_0)
   Genes: Solyc07g005390.2.1

37. beta D Fructose 1 6 bisphosphate 1 phosphohydrolase (rxn15494_c0), EC 3.1.3.11
   H2O + 1,6-di-O-phosphonato-beta-D-fructofuranose <-> Phosphate + 6-O-phosphonato-beta-D-fructofuranose  (cytosol_0)
   Genes: Solyc04g071340.2.1 or Solyc12g056530.1.1 or Solyc10g086730.1.1 or Solyc09g011810.2.1 or Solyc01g106010.2.1

38. glucose-6-phosphate isomerase, putative (rxn31240_c0), EC 5.1.3.15
   6-O-phosphonato-alpha-D-glucopyranose <-> beta-D-Glucose 6-phosphate  (cytosol_0)
   Genes: unknown gene

39. beta-D-Glucose 6-phosphate ketol-isomerase (rxn02380_c0), EC 5.3.1.9
   beta-D-Glucose 6-phosphate <-> D-fructose-6-phosphate  (cytosol_0)
   Genes: Solyc12g014380.1.1 or Solyc04g076090.2.1

40. phosphoglucose mutase d0 (rxn20583_d0), EC 5.4.2.2
   Glucose-1-phosphate <-> 6-O-phosphonato-alpha-D-glucopyranose  (stroma_0)
   Genes: Solyc04g045340.2.1 or Solyc03g006870.2.1

41. alpha-D-Glucose 6-phosphate phosphohydrolase (rxn15250_d0), EC 3.1.3.9
   H2O + 6-O-phosphonato-alpha-D-glucopyranose <-> Phosphate + ALPHA-D-GLUCOSE  (stroma_0)
   Genes: Solyc08g066180.2.1 or Solyc08g077350.2.1

42. alpha D Glucose 6 phosphate ketol isomerase d0 (rxn15364_d0), EC 5.3.1.9
   6-O-phosphonato-alpha-D-glucopyranose <-> 6-O-phosphonato-beta-D-fructofuranose  (stroma_0)
   Genes: Solyc12g014380.1.1 or Solyc04g076090.2.1

43. ATP D fructose 6 phosphate 1 phosphotransferase d0 (rxn15493_d0), EC 2.7.1.11
   ATP + 6-O-phosphonato-beta-D-fructofuranose -> ADP + H+ + 1,6-di-O-phosphonato-beta-D-fructofuranose  (stroma_0)
   Genes: Solyc07g045160.2.1 or Solyc04g072580.1.1 or Solyc04g014270.2.1 or Solyc08g066100.2.1 or Solyc04g015200.2.1 or Solyc03g093520.2.1 or Solyc11g010450.1.1 or Solyc12g095880.1.1

44. beta D fructose 1 6 bisphosphate D glyceraldehyde 3 phosphate lyase glycerone phosphate forming d0 (rxn15116_d0), EC 4.1.2.13
   1,6-di-O-phosphonato-beta-D-fructofuranose <-> Glycerone-phosphate + Glyceraldehyde3-phosphate  (stroma_0)
   Genes: Solyc10g083570.1.1 or Solyc05g008600.2.1 or Solyc02g084440.2.1 or Solyc07g065900.2.1 or Solyc01g110360.2.1 or Solyc09g009260.2.1 or Solyc02g062340.2.1

45. D glyceraldehyde 3 phosphate aldose ketose isomerase d0 (rxn00747_d0), EC 5.3.1.1
   Glyceraldehyde3-phosphate <-> Glycerone-phosphate  (stroma_0)
   Genes: Solyc06g005490.2.1 or Solyc04g011510.2.1 or Solyc10g054870.1.1 or Solyc01g111120.2.1

46. beta D Fructose 1 6 bisphosphate 1 phosphohydrolase d0 (rxn15494_d0), EC 3.1.3.11
   H2O + 1,6-di-O-phosphonato-beta-D-fructofuranose <-> Phosphate + 6-O-phosphonato-beta-D-fructofuranose  (stroma_0)
   Genes: Solyc04g071340.2.1 or Solyc12g056530.1.1 or Solyc10g086730.1.1 or Solyc09g011810.2.1 or Solyc01g106010.2.1

Genes: Solyc11g008780.1.1, Solyc05g024160.2.1, Solyc04g008590.2.1, Solyc08g016750.2.1, Solyc06g072580.2.1, Solyc03g097680.2.1, Solyc02g077240.2.1, Solyc10g076510.1.1, Solyc09g005110.2.1, Solyc06g082130.2.1, Solyc06g059880.2.1, Solyc03g044330.1.1, Solyc05g006520.2.1, Solyc12g009400.1.1, Solyc04g005080.2.1, Solyc12g009410.1.1, Solyc11g007690.1.1, Solyc10g083720.1.1, Solyc03g007810.2.1, Solyc09g082970.2.1, Solyc09g008840.2.1, Solyc01g049650.2.1, Solyc08g077180.2.1, Solyc04g008740.2.1, Solyc07g017860.2.1, Solyc02g094640.2.1, Solyc12g088160.1.1, Solyc04g076880.2.1, Solyc09g009020.2.1, Solyc06g076650.2.1, Solyc10g085550.1.1, Solyc03g114500.2.1, Solyc08g078850.2.1, Solyc08g007420.2.1, Solyc02g086970.2.1, Solyc02g084640.2.1, Solyc06g060250.2.1, Solyc03g122310.2.1, Solyc05g005700.2.1, Solyc03g114150.2.1, Solyc08g068190.2.1, Solyc11g010980.1.1, Solyc06g059740.2.1, Solyc01g107590.2.1, Solyc03g078440.2.1, Solyc11g010960.1.1, Solyc11g011330.1.1, Solyc11g011340.1.1, Solyc11g010990.1.1, Solyc04g064710.2.1, Solyc06g005490.2.1, Solyc04g011510.2.1, Solyc10g054870.1.1, Solyc01g111120.2.1, Solyc07g005390.2.1, Solyc04g009030.2.1, Solyc03g111010.2.1, Solyc04g082630.2.1, Solyc02g020940.2.1, Solyc10g005510.2.1, Solyc12g094640.1.1, Solyc06g071920.2.1, Solyc05g014470.2.1, Solyc05g005820.2.1, Solyc07g066610.2.1, Solyc07g066600.2.1, Solyc06g005370.2.1, Solyc07g044840.2.1, Solyc12g008510.1.1, Solyc06g066440.2.1, Solyc11g065220.1.1, Solyc03g121070.2.1, Solyc12g014380.1.1, Solyc04g076090.2.1, Solyc10g083570.1.1, Solyc05g008600.2.1, Solyc02g084440.2.1, Solyc07g065900.2.1, Solyc01g110360.2.1, Solyc09g009260.2.1, Solyc02g062340.2.1, Solyc08g066180.2.1, Solyc08g077350.2.1, Solyc07g045160.2.1, Solyc04g072580.1.1, Solyc04g014270.2.1, Solyc08g066100.2.1, Solyc04g015200.2.1, Solyc03g093520.2.1, Solyc11g010450.1.1, Solyc12g095880.1.1, Solyc04g071340.2.1, Solyc12g056530.1.1, Solyc10g086730.1.1, Solyc09g011810.2.1, Solyc01g106010.2.1, Solyc04g045340.2.1, Solyc03g006870.2.1